Organism: Calamus simplicifolius
Source: MapMan bin assignment (PLAZA 5.0)

Genes assigned to this bin (1):
- CALSI_Maker00045540

MapMan bin: Protein biosynthesis > ribosome biogenesis > small ribosomal subunit (SSU) > SSU processome > pre-40S ribosomal subunit nuclear assembly > assembly factor (UTP2/NOP14)
Identifier: 17.1.3.2.1.6
Parent bin: Protein biosynthesis > ribosome biogenesis > small ribosomal subunit (SSU) > SSU processome > pre-40S ribosomal subunit nuclear assembly
